(S)-allantoin degradation in Populus trichocarpa

Class: Nitrogen metabolism. Proteins placed by automatic annotation (unreviewed entries).

Sub-pathway: allantoate from (S)-allantoin
Step 1 of 1: allantoinase (EC 3.5.2.5). Genes: POPTR_004G041800 (A0A2K2APQ3)
  (S)-allantoin + H2O = allantoate + H(+) [RHEA:17029]
